Organism: Asparagus officinalis
Source: MapMan bin assignment (PLAZA 5.0)

Genes assigned to this bin (1):
- evm.TU.AsparagusV1_01.3061.V1.1

MapMan bin: External stimuli response > pathogen > defense mechanisms > systemic acquired resistance (SAR) > regulatory protein (SNI1)
Identifier: 26.9.3.1.3
Parent bin: External stimuli response > pathogen > defense mechanisms > systemic acquired resistance (SAR)
